# Pantothenate and CoA biosynthesis - Lentilactobacillus parabuchneri
KEGG pathway lpar00770
Organism: Lentilactobacillus parabuchneri (Prokaryotes > Bacteria > Bacilli > Lentilactobacillus)
The steps and any description are KEGG's general ones. This genome's genes are matched to them by orthology.
Class: Metabolism > Metabolism of cofactors and vitamins

[Coenzyme A biosynthesis, pantothenate => CoA (module M00120, complete in this genome)]
(1) Pantothenate => D-4'-Phosphopantothenate. ATP + Pantothenate <=> ADP + D-4'-Phosphopantothenate (R03018, EC 2.7.1.33). Catalysed by type I pantothenate kinase: FAM21731_01614.
(2) D-4'-Phosphopantothenate => (R)-4'-Phosphopantothenoyl-L-cysteine. CTP + D-4'-Phosphopantothenate + L-Cysteine <=> CMP + Diphosphate + (R)-4'-Phosphopantothenoyl-L-cysteine (R04231, EC 6.3.2.5). Catalysed by phosphopantothenoylcysteine decarboxylase / phosphopantothenate---cysteine ligase: FAM21731_02324.
(3) (R)-4'-Phosphopantothenoyl-L-cysteine => Pantetheine 4'-phosphate. (R)-4'-Phosphopantothenoyl-L-cysteine <=> Pantetheine 4'-phosphate + CO2 (R03269, EC 4.1.1.36). Catalysed by phosphopantothenoylcysteine decarboxylase / phosphopantothenate---cysteine ligase: FAM21731_02324.
(4) Pantetheine 4'-phosphate <=> Dephospho-CoA. ATP + Pantetheine 4'-phosphate <=> Diphosphate + Dephospho-CoA (R03035, EC 2.7.7.3). Catalysed by pantetheine-phosphate adenylyltransferase: FAM21731_00170.
(5) Dephospho-CoA => CoA. ATP + Dephospho-CoA <=> ADP + CoA (R00130, EC 2.7.1.24). Catalysed by dephospho-CoA kinase: FAM21731_02251.

[Further reactions]
  2-Dehydropantoate <=> (R)-Pantoate. (R)-Pantoate + NADP+ <=> 2-Dehydropantoate + NADPH + H+ (R02472, EC 1.1.1.169). Catalysed by 2-dehydropantoate 2-reductase: FAM21731_01103, FAM21731_00405, FAM21731_00793, FAM21731_01346.
  L-Valine <=> 3-Methyl-2-oxobutanoic acid. L-Valine + 2-Oxoglutarate <=> 3-Methyl-2-oxobutanoic acid + L-Glutamate (R01214, EC 2.6.1.42). Catalysed by branched-chain amino acid aminotransferase: FAM21731_00207, FAM21731_00208.
  CoA + Apo-[acyl-carrier protein] => Acyl-carrier protein + Adenosine 3',5'-bisphosphate. CoA + Apo-[acyl-carrier protein] <=> Adenosine 3',5'-bisphosphate + Acyl-carrier protein (R01625, EC 2.7.8.7). Catalysed by holo-[acyl-carrier protein] synthase: FAM21731_01861.
  Pyruvate => (S)-2-Acetolactate. (S)-2-Acetolactate + CO2 <=> 2 Pyruvate (R00226, EC 2.2.1.6). Catalysed by acetolactate synthase I/II/III large subunit: FAM21731_00978.
  Pantetheine => Pantetheine 4'-phosphate. ATP + Pantetheine <=> ADP + Pantetheine 4'-phosphate (R02971, EC 2.7.1.33). Catalysed by type I pantothenate kinase: FAM21731_01614.
  N-((R)-Pantothenoyl)-L-cysteine => (R)-4'-Phosphopantothenoyl-L-cysteine. ATP + N-((R)-Pantothenoyl)-L-cysteine <=> ADP + (R)-4'-Phosphopantothenoyl-L-cysteine (R04391, EC 2.7.1.33). Catalysed by type I pantothenate kinase: FAM21731_01614.

[Modules complete in this genome]
  Coenzyme A biosynthesis, pantothenate => CoA (M00120)
